Organism: Brevibacterium linens. Proteins placed by automatic annotation (unreviewed entries).

Other members. Genes: AE0388_0400 (A0A0B9ASU8)

Pathway: phospholipid metabolism (lipid metabolism) in Brevibacterium linens.
